Organism: Pseudidiomarina indica. Proteins placed by automatic annotation (unreviewed entries).

Member: 3-hydroxyisobutyrate dehydrogenase (EC 1.1.1.31). Genes: SAMN02927930_00328 (A0A1G6AFR3)
  3-hydroxy-2-methylpropanoate + NAD(+) = 2-methyl-3-oxopropanoate + NADH + H(+) [RHEA:17681]

Pathway: L-valine degradation (amino-acid degradation) in Pseudidiomarina indica.
